Organism: Actinidia chinensis
Source: MapMan bin assignment (PLAZA 5.0)

Genes assigned to this bin (1):
- Actinidia11838

MapMan bin: DNA damage response > DNA-protein crosslink (DPC) repair > tyrosyl-DNA phosphodiesterase (TDP1)
Identifier: 14.10.1
Parent bin: DNA damage response > DNA-protein crosslink (DPC) repair
